Organism: Bartonella birtlesii LL-WM9. Proteins placed by automatic annotation (unreviewed entries).

Member: 3-deoxy-8-phosphooctulonate synthase (EC 2.5.1.55). Genes: kdsA (ME7_00392, J0Q0C4)
  D-arabinose 5-phosphate + phosphoenolpyruvate + H2O = 3-deoxy-alpha-D-manno-2-octulosonate-8-phosphate + phosphate [RHEA:14053]

Pathway: lipopolysaccharide biosynthesis (bacterial outer membrane biogenesis) in Bartonella birtlesii LL-WM9.
